CTP biosynthesis via de novo pathway in Diploscapter pachys

Class: Pyrimidine metabolism. Proteins placed by automatic annotation (unreviewed entries).

Sub-pathway: CTP from UDP
Step 2 of 2: CTP synthase (glutamine hydrolyzing) (EC 6.3.4.2). Genes: WR25_15012 (A0A2A2JAD1), WR25_11629 (A0A2A2KR64)
  UTP + L-glutamine + ATP + H2O = CTP + L-glutamate + ADP + phosphate + 2 H(+) [RHEA:26426]
